Regulon: Bostr.7128s0047 targets
Species: Boechera stricta
Database: PlantRegMap
Method: promoter scan with the factor's binding motif, no further support

Genes with the motif in their promoter (919):
Bostr.1166s0001, Bostr.5022s0091, Bostr.23794s0356, Bostr.2570s0044, Bostr.26527s0432, Bostr.26833s0279, Bostr.0556s0529, Bostr.2128s0030, Bostr.19424s0479, Bostr.12659s0076, Bostr.15697s0389, Bostr.0556s0015, Bostr.2570s0251, Bostr.10273s0469, Bostr.30275s0348, Bostr.7128s0094, Bostr.7867s1327, Bostr.19424s0266, Bostr.26833s0076, Bostr.26675s0239, Bostr.15774s0032, Bostr.13671s0427, Bostr.2983s0013, Bostr.19424s0390, Bostr.0568s0074,
Bostr.28625s0255, Bostr.26833s0821, Bostr.7200s0053, Bostr.7867s0668, Bostr.13158s0159, Bostr.7867s0294, Bostr.7867s0841, Bostr.9600s0005, Bostr.7128s0476, Bostr.22252s0217, Bostr.13129s0231, Bostr.18473s0227, Bostr.24513s0059, Bostr.10273s0197, Bostr.21132s0003, Bostr.8169s0049, Bostr.19424s1108, Bostr.29827s0296, Bostr.27991s0018, Bostr.0556s0764, Bostr.0556s0549, Bostr.6864s0119, Bostr.26833s0926, Bostr.26527s0362, Bostr.19424s0139,
Bostr.26833s0909, Bostr.25570s0024, Bostr.26833s0139, Bostr.25463s0255, Bostr.13158s0211, Bostr.26675s0234, Bostr.30275s0338, Bostr.18473s0366, Bostr.25463s0261, Bostr.29505s0038, Bostr.19424s0201, Bostr.7867s0483, Bostr.19424s0939, Bostr.3640s0135, Bostr.1460s0170, Bostr.26675s0205, Bostr.29827s0254, Bostr.7867s0468, Bostr.6864s0167, Bostr.26959s0229, Bostr.0568s0484, Bostr.12659s0104, Bostr.1460s0020, Bostr.10689s0075, Bostr.26833s0583,
Bostr.0556s0465, Bostr.26833s0331, Bostr.0556s0410, Bostr.25993s0390, Bostr.18351s0104, Bostr.6251s0026, Bostr.26675s0243, Bostr.28625s0074, Bostr.0556s0579, Bostr.3148s0078, Bostr.19424s0032, Bostr.10058s0020, Bostr.10064s0031, Bostr.26833s0798, Bostr.29505s0029, Bostr.23794s0113, Bostr.0556s0284, Bostr.7867s0945, Bostr.28625s0315, Bostr.0568s0020, Bostr.7128s0603, Bostr.21942s0011, Bostr.2983s0029, Bostr.25219s0404, Bostr.19424s0913,
Bostr.20129s0273, Bostr.16335s0055, Bostr.15774s0211, Bostr.12659s0398, Bostr.2021s0074, Bostr.19424s0132, Bostr.2021s0113, Bostr.9638s0110, Bostr.12659s0123, Bostr.22252s0162, Bostr.3148s0053, Bostr.7867s0944, Bostr.27991s0076, Bostr.7305s0018, Bostr.7128s0171, Bostr.0556s0427, Bostr.29223s0153, Bostr.26527s0433, Bostr.22252s0230, Bostr.26833s0019, Bostr.24340s0013, Bostr.7867s0432, Bostr.26675s0109, Bostr.15774s0351, Bostr.23794s0155,
Bostr.26527s0440, Bostr.7903s0099, Bostr.7867s1328, Bostr.5325s0094, Bostr.30275s0343, Bostr.13129s0168, Bostr.23794s0620, Bostr.6864s0096, Bostr.5763s0021, Bostr.20129s0372, Bostr.7200s0186, Bostr.10040s0047, Bostr.6251s0162, Bostr.19424s0929, Bostr.29223s0175, Bostr.19427s0054, Bostr.13129s0181, Bostr.30275s0015, Bostr.0697s0032, Bostr.10273s0128, Bostr.7128s0182, Bostr.2570s0262, Bostr.19424s0530, Bostr.26326s0084, Bostr.2021s0111,
Bostr.6864s0144, Bostr.9638s0021, Bostr.13671s0033, Bostr.23204s0001, Bostr.26527s0124, Bostr.20129s0496, Bostr.7128s0045, Bostr.13129s0206, Bostr.13129s0041, Bostr.3148s0225, Bostr.13129s0270, Bostr.2570s0166, Bostr.14419s0014, Bostr.0597s0201, Bostr.14547s0025, Bostr.26959s0137, Bostr.29223s0137, Bostr.5325s0080, Bostr.7128s0537, Bostr.23794s0005, Bostr.7128s0588, Bostr.2983s0132, Bostr.7128s0589, Bostr.7867s0075, Bostr.18473s0185,
Bostr.28625s0036, Bostr.2570s0103, Bostr.13208s0037, Bostr.2902s0362, Bostr.28625s0204, Bostr.1460s0061, Bostr.30275s0292, Bostr.0124s0177, Bostr.20903s0049, Bostr.18473s0093, Bostr.7867s1104, Bostr.25219s0485, Bostr.6864s0125, Bostr.4824s0051, Bostr.26833s0121, Bostr.0597s0094, Bostr.2570s0292, Bostr.30671s0001, Bostr.29827s0081, Bostr.0556s0352, Bostr.0568s0508, Bostr.17584s0011, Bostr.7128s0302, Bostr.0568s0555, Bostr.19424s0625,
Bostr.24513s0102, Bostr.25542s0070, Bostr.18473s0373, Bostr.26326s0021, Bostr.2570s0020, Bostr.25219s0316, Bostr.7867s1522, Bostr.29514s0019, Bostr.26959s0240, Bostr.19424s0143, Bostr.0941s0001, Bostr.13129s0427, Bostr.18473s0388, Bostr.30275s0266, Bostr.25219s0181, Bostr.13129s0271, Bostr.28625s0256, Bostr.20505s0186, Bostr.0597s0151, Bostr.13208s0036, Bostr.0556s0283, Bostr.27991s0184, Bostr.26675s0096, Bostr.30275s0173, Bostr.23794s0737,
Bostr.9544s0001, Bostr.28243s0065, Bostr.12659s0136, Bostr.28625s0117, Bostr.29514s0055, Bostr.0568s0559, Bostr.13671s0280, Bostr.0556s0583, Bostr.5763s0022, Bostr.7867s0043, Bostr.10064s0013, Bostr.15774s0345, Bostr.29246s0033, Bostr.7867s1187, Bostr.23568s0001, Bostr.10273s0314, Bostr.3279s0010, Bostr.13671s0190, Bostr.6864s0138, Bostr.0697s0099, Bostr.30275s0166, Bostr.25219s0249, Bostr.2902s0364, Bostr.7128s0089, Bostr.19424s1052,
Bostr.29044s0094, Bostr.7128s0238, Bostr.13129s0237, Bostr.22157s0060, Bostr.0597s0041, Bostr.15697s0420, Bostr.25219s0455, Bostr.13208s0040, Bostr.27991s0049, Bostr.13671s0069, Bostr.24340s0003, Bostr.12659s0412, Bostr.7867s0559, Bostr.13129s0005, Bostr.3359s0125, Bostr.8169s0014, Bostr.2570s0079, Bostr.2401s0001, Bostr.13158s0317, Bostr.26833s0715, Bostr.20505s0043, Bostr.0568s0495, Bostr.13158s0105, Bostr.25219s0050, Bostr.9638s0050,
Bostr.15774s0272, Bostr.3288s0018, Bostr.7867s0200, Bostr.25219s0474, Bostr.25993s0594, Bostr.0556s0008, Bostr.10689s0017, Bostr.5022s0145, Bostr.7903s0107, Bostr.12659s0041, Bostr.0556s0412, Bostr.26833s0192, Bostr.7128s0240, Bostr.2983s0048, Bostr.25993s0209, Bostr.20505s0145, Bostr.3359s0072, Bostr.7128s0082, Bostr.25463s0366, Bostr.23172s0001, Bostr.25219s0414, Bostr.12659s0038, Bostr.9638s0056, Bostr.13129s0141, Bostr.13671s0034,
Bostr.9017s0027, Bostr.20129s0101, Bostr.27895s0015, Bostr.0556s0391, Bostr.0124s0174, Bostr.3751s0041, Bostr.0597s0154, Bostr.7128s0105, Bostr.13129s0108, Bostr.20505s0167, Bostr.25463s0193, Bostr.16335s0040, Bostr.14547s0005, Bostr.19424s0647, Bostr.0556s0065, Bostr.2902s0149, Bostr.25219s0573, Bostr.28625s0038, Bostr.26527s0024, Bostr.0697s0086, Bostr.13671s0355, Bostr.29223s0186, Bostr.15697s0139, Bostr.15697s0095, Bostr.26833s0451,
Bostr.23794s0287, Bostr.0556s0164, Bostr.13158s0147, Bostr.10058s0036, Bostr.20505s0150, Bostr.13129s0297, Bostr.30275s0115, Bostr.26527s0370, Bostr.7305s0061, Bostr.22252s0273, Bostr.1460s0089, Bostr.28625s0228, Bostr.10273s0294, Bostr.28243s0067, Bostr.25542s0069, Bostr.10199s0111, Bostr.13671s0353, Bostr.7200s0004, Bostr.0124s0058, Bostr.23794s0631, Bostr.0556s0262, Bostr.25463s0204, Bostr.7867s1216, Bostr.25993s0407, Bostr.18473s0182,
Bostr.0568s0346, Bostr.28243s0036, Bostr.0568s0560, Bostr.19046s0020, Bostr.29505s0040, Bostr.9345s0009, Bostr.26959s0155, Bostr.9600s0047, Bostr.7128s0083, Bostr.27895s0048, Bostr.27991s0187, Bostr.15697s0133, Bostr.23794s0649, Bostr.7365s0032, Bostr.7867s0088, Bostr.26675s0429, Bostr.25219s0256, Bostr.2570s0026, Bostr.27991s0122, Bostr.15774s0133, Bostr.0568s0362, Bostr.25993s0446, Bostr.25219s0532, Bostr.25993s0313, Bostr.2570s0077,
Bostr.25463s0215, Bostr.0568s0019, Bostr.7200s0109, Bostr.21132s0004, Bostr.15697s0061, Bostr.7128s0649, Bostr.24513s0107, Bostr.25375s0033, Bostr.9638s0097, Bostr.10273s0007, Bostr.20129s0227, Bostr.7867s0619, Bostr.9686s0009, Bostr.14419s0008, Bostr.24513s0178, Bostr.5763s0023, Bostr.28794s0037, Bostr.7128s0099, Bostr.29827s0087, Bostr.19424s0044, Bostr.0556s0522, Bostr.28625s0136, Bostr.13129s0022, Bostr.25219s0331, Bostr.26675s0112,
Bostr.26959s0429, Bostr.0556s0438, Bostr.13129s0467, Bostr.8819s0148, Bostr.26833s0569, Bostr.24513s0150, Bostr.18351s0233, Bostr.26833s0232, Bostr.13129s0455, Bostr.28625s0098, Bostr.13671s0118, Bostr.20129s0182, Bostr.7128s0285, Bostr.7867s0243, Bostr.3877s0033, Bostr.9638s0023, Bostr.30275s0219, Bostr.26959s0143, Bostr.3288s0192, Bostr.9345s0049, Bostr.0556s0446, Bostr.22157s0121, Bostr.3640s0088, Bostr.25542s0180, Bostr.0556s0279,
Bostr.18473s0395, Bostr.0556s0167, Bostr.28625s0239, Bostr.28625s0319, Bostr.5022s0051, Bostr.13671s0203, Bostr.26527s0382, Bostr.23794s0651, Bostr.26833s0653, Bostr.2128s0008, Bostr.2570s0295, Bostr.0568s0554, Bostr.2983s0198, Bostr.29514s0021, Bostr.10064s0012, Bostr.23794s0043, Bostr.29044s0066, Bostr.13671s0199, Bostr.30057s0080, Bostr.20505s0177, Bostr.18473s0178, Bostr.0568s0328, Bostr.10273s0177, Bostr.23794s0616, Bostr.26675s0365,
Bostr.29827s0198, Bostr.3359s0167, Bostr.13129s0329, Bostr.27991s0132, Bostr.10040s0128, Bostr.1460s0156, Bostr.20505s0012, Bostr.22252s0360, Bostr.3640s0095, Bostr.22252s0274, Bostr.29246s0032, Bostr.27895s0076, Bostr.13129s0418, Bostr.15697s0234, Bostr.27895s0018, Bostr.26833s0074, Bostr.0556s0007, Bostr.10273s0332, Bostr.6864s0232, Bostr.0556s0230, Bostr.6864s0071, Bostr.29827s0018, Bostr.13129s0042, Bostr.27895s0017, Bostr.26527s0471,
Bostr.19424s0643, Bostr.26959s0341, Bostr.26959s0198, Bostr.15774s0331, Bostr.7867s0775, Bostr.12659s0167, Bostr.29223s0187, Bostr.23794s0877, Bostr.3288s0180, Bostr.26833s0499, Bostr.12645s0029, Bostr.2570s0327, Bostr.26833s0780, Bostr.10089s0020, Bostr.29268s0004, Bostr.28794s0016, Bostr.29044s0027, Bostr.26833s0329, Bostr.0568s0553, Bostr.14547s0006, Bostr.28625s0015, Bostr.13671s0213, Bostr.26833s0350, Bostr.13129s0248, Bostr.7200s0093,
Bostr.25219s0172, Bostr.0556s0717, Bostr.3359s0119, Bostr.7867s1087, Bostr.7128s0374, Bostr.3148s0120, Bostr.7867s1085, Bostr.13671s0211, Bostr.7867s0937, Bostr.20055s0037, Bostr.23794s0559, Bostr.2128s0174, Bostr.10323s0001, Bostr.30275s0468, Bostr.18473s0106, Bostr.9638s0104, Bostr.29344s0002, Bostr.20129s0319, Bostr.16335s0065, Bostr.10273s0335, Bostr.23794s0259, Bostr.10273s0117, Bostr.15774s0139, Bostr.10199s0161, Bostr.20505s0031,
Bostr.0568s0053, Bostr.2128s0087, Bostr.3148s0107, Bostr.26833s0682, Bostr.15697s0334, Bostr.18351s0187, Bostr.29827s0043, Bostr.22157s0120, Bostr.3359s0003, Bostr.26833s0259, Bostr.13671s0116, Bostr.0556s0159, Bostr.8169s0051, Bostr.19424s0987, Bostr.7128s0548, Bostr.26833s0589, Bostr.3288s0082, Bostr.7867s1039, Bostr.2902s0366, Bostr.7867s1265, Bostr.21132s0017, Bostr.10273s0415, Bostr.2570s0235, Bostr.8169s0027, Bostr.25219s0211,
Bostr.26527s0266, Bostr.2128s0021, Bostr.20055s0001, Bostr.5022s0046, Bostr.19424s0570, Bostr.2021s0114, Bostr.22157s0123, Bostr.0556s0478, Bostr.26959s0177, Bostr.0568s0070, Bostr.8169s0055, Bostr.18473s0301, Bostr.22157s0030, Bostr.6864s0155, Bostr.26527s0067, Bostr.6758s0026, Bostr.17584s0013, Bostr.18351s0238, Bostr.7867s1017, Bostr.7867s0352, Bostr.2570s0338, Bostr.22157s0174, Bostr.2128s0121, Bostr.6251s0030, Bostr.2128s0126,
Bostr.8647s0001, Bostr.7867s0180, Bostr.24513s0139, Bostr.10689s0009, Bostr.5325s0078, Bostr.26675s0161, Bostr.26833s0449, Bostr.7128s0239, Bostr.7867s1213, Bostr.7128s0680, Bostr.0568s0009, Bostr.26675s0015, Bostr.7128s0013, Bostr.2902s0181, Bostr.1040s0023, Bostr.12659s0298, Bostr.0556s0593, Bostr.10040s0059, Bostr.1460s0050, Bostr.26675s0448, Bostr.28625s0001, Bostr.26833s0596, Bostr.26326s0055, Bostr.26833s0718, Bostr.0697s0101,
Bostr.20129s0201, Bostr.10040s0210, Bostr.25463s0112, Bostr.3359s0174, Bostr.7867s1156, Bostr.26527s0345, Bostr.3640s0090, Bostr.7867s0710, Bostr.13158s0303, Bostr.2199s0052, Bostr.26833s0694, Bostr.18473s0299, Bostr.1460s0178, Bostr.7867s1189, Bostr.10273s0295, Bostr.29223s0150, Bostr.26833s0157, Bostr.23794s0464, Bostr.0597s0119, Bostr.26833s0148, Bostr.13175s0073, Bostr.25375s0002, Bostr.0556s0759, Bostr.7128s0287, Bostr.26959s0032,
Bostr.7903s0004, Bostr.11214s0002, Bostr.7867s0338, Bostr.7199s0004, Bostr.2570s0100, Bostr.25375s0035, Bostr.26675s0318, Bostr.10040s0122, Bostr.26833s0235, Bostr.0568s0304, Bostr.2902s0360, Bostr.19424s0366, Bostr.19424s0004, Bostr.10273s0256, Bostr.20129s0520, Bostr.17016s0005, Bostr.20129s0075, Bostr.13129s0320, Bostr.25463s0223, Bostr.25463s0235, Bostr.26675s0007, Bostr.15697s0345, Bostr.9638s0048, Bostr.26527s0321, Bostr.7128s0513,
Bostr.2128s0142, Bostr.26833s0231, Bostr.26326s0081, Bostr.10273s0244, Bostr.0568s0380, Bostr.19424s0738, Bostr.2570s0220, Bostr.0556s0382, Bostr.0568s0538, Bostr.6251s0161, Bostr.23794s0601, Bostr.7200s0056, Bostr.0124s0173, Bostr.0697s0100, Bostr.13129s0140, Bostr.12659s0137, Bostr.13671s0004, Bostr.0556s0029, Bostr.7200s0163, Bostr.30057s0090, Bostr.12302s0090, Bostr.6758s0029, Bostr.0568s0192, Bostr.26833s0964, Bostr.28625s0299,
Bostr.10273s0110, Bostr.22252s0022, Bostr.13671s0336, Bostr.10689s0088, Bostr.29514s0024, Bostr.2902s0180, Bostr.20968s0001, Bostr.19424s0333, Bostr.7867s1464, Bostr.13129s0493, Bostr.19424s0922, Bostr.20129s0461, Bostr.13129s0149, Bostr.7867s0513, Bostr.25219s0275, Bostr.7867s0968, Bostr.3148s0168, Bostr.1460s0145, Bostr.0556s0690, Bostr.25463s0166, Bostr.7903s0150, Bostr.8819s0104, Bostr.10199s0039, Bostr.15774s0097, Bostr.13208s0010,
Bostr.1460s0152, Bostr.24513s0181, Bostr.2570s0269, Bostr.15697s0196, Bostr.12659s0291, Bostr.10040s0345, Bostr.7128s0421, Bostr.7200s0026, Bostr.18351s0345, Bostr.24513s0097, Bostr.7128s0109, Bostr.7128s0677, Bostr.25993s0478, Bostr.18351s0188, Bostr.4824s0062, Bostr.26675s0443, Bostr.20129s0421, Bostr.28794s0029, Bostr.26833s0394, Bostr.0597s0053, Bostr.18351s0309, Bostr.25219s0033, Bostr.13158s0244, Bostr.7867s0901, Bostr.25993s0092,
Bostr.8819s0058, Bostr.13671s0258, Bostr.12659s0172, Bostr.10273s0074, Bostr.0568s0146, Bostr.2902s0120, Bostr.27991s0112, Bostr.7128s0179, Bostr.25849s0003, Bostr.10273s0061, Bostr.7867s1147, Bostr.7128s0693, Bostr.10040s0187, Bostr.23794s0159, Bostr.25542s0003, Bostr.2392s0038, Bostr.27895s0050, Bostr.28243s0046, Bostr.29223s0185, Bostr.26326s0148, Bostr.7867s0458, Bostr.0568s0507, Bostr.29223s0168, Bostr.25219s0265, Bostr.3359s0118,
Bostr.2570s0294, Bostr.7867s0904, Bostr.0124s0053, Bostr.7867s0894, Bostr.20505s0189, Bostr.26527s0375, Bostr.0568s0486, Bostr.13158s0349, Bostr.30275s0172, Bostr.9345s0060, Bostr.26833s0724, Bostr.8705s0009, Bostr.25494s0025, Bostr.23794s0544, Bostr.7867s0299, Bostr.25993s0406, Bostr.27991s0191, Bostr.6864s0221, Bostr.22157s0141, Bostr.26527s0342, Bostr.22252s0307, Bostr.21554s0001, Bostr.25219s0440, Bostr.7867s1542, Bostr.2128s0029,
Bostr.7128s0284, Bostr.29505s0004, Bostr.15697s0355, Bostr.19424s0753, Bostr.0124s0073, Bostr.20129s0038, Bostr.2902s0197, Bostr.7903s0006, Bostr.0124s0129, Bostr.7903s0146, Bostr.30275s0309, Bostr.0568s0383, Bostr.0556s0646, Bostr.7128s0233, Bostr.25219s0533, Bostr.0556s0615, Bostr.2902s0292, Bostr.13208s0009, Bostr.19424s0935, Bostr.10040s0177, Bostr.0556s0024, Bostr.16335s0014, Bostr.0556s0344, Bostr.5342s0010, Bostr.15774s0040,
Bostr.15697s0346, Bostr.13083s0062, Bostr.27991s0131, Bostr.10273s0188, Bostr.0568s0325, Bostr.0124s0057, Bostr.26675s0241, Bostr.7867s0433, Bostr.7128s0477, Bostr.7867s0853, Bostr.3148s0251, Bostr.25219s0383, Bostr.2902s0119, Bostr.7867s1207, Bostr.7867s0544, Bostr.13404s0005, Bostr.25993s0149, Bostr.6758s0007, Bostr.15374s0003, Bostr.25993s0547, Bostr.26833s0049, Bostr.22252s0163, Bostr.0556s0165, Bostr.22252s0287, Bostr.3288s0195,
Bostr.0597s0095, Bostr.23794s0289, Bostr.26833s0867, Bostr.28625s0302, Bostr.7867s0741, Bostr.25542s0078, Bostr.10040s0280, Bostr.10199s0002, Bostr.9638s0096, Bostr.7867s0089, Bostr.26675s0064, Bostr.0597s0189, Bostr.7867s0592, Bostr.2128s0157, Bostr.7867s0701, Bostr.2983s0030, Bostr.5325s0062, Bostr.5643s0001, Bostr.7128s0353, Bostr.1460s0180, Bostr.23794s0843, Bostr.3288s0030, Bostr.8819s0095, Bostr.7867s1028, Bostr.0597s0101,
Bostr.30057s0053, Bostr.0568s0481, Bostr.25375s0028, Bostr.14419s0033, Bostr.2983s0201, Bostr.6758s0048, Bostr.10273s0143, Bostr.9345s0043, Bostr.11488s0005, Bostr.13671s0466, Bostr.25463s0247, Bostr.0556s0505, Bostr.6251s0171, Bostr.25993s0416, Bostr.13129s0227, Bostr.10273s0281, Bostr.9638s0053, Bostr.0124s0180, Bostr.2983s0110, Bostr.25219s0122, Bostr.8819s0015, Bostr.10273s0349, Bostr.26833s0626, Bostr.15697s0406, Bostr.2902s0367,
Bostr.12645s0006, Bostr.3148s0240, Bostr.1774s0037, Bostr.26833s0873, Bostr.15860s0005, Bostr.12302s0080, Bostr.23794s0680, Bostr.7903s0137, Bostr.27991s0183, Bostr.22157s0079, Bostr.12659s0198, Bostr.0556s0021, Bostr.7128s0344, Bostr.19424s0764, Bostr.4485s0013, Bostr.15654s0038, Bostr.6251s0149, Bostr.22157s0094, Bostr.26959s0290, Bostr.26959s0328, Bostr.15697s0419, Bostr.14547s0024, Bostr.5022s0151, Bostr.19424s0305, Bostr.0556s0264,
Bostr.13671s0212, Bostr.5224s0027, Bostr.19427s0040, Bostr.25219s0296, Bostr.10040s0346, Bostr.29827s0142, Bostr.12659s0389, Bostr.25219s0182, Bostr.27991s0188, Bostr.2902s0354, Bostr.13129s0417, Bostr.27895s0041, Bostr.10273s0296, Bostr.19424s1036, Bostr.25463s0098, Bostr.26959s0038, Bostr.2983s0158, Bostr.7200s0047, Bostr.13158s0361
